EMBL GEMs Steroidobacter denitrificans DSM 18526: Sulfur metabolism
Organism: Steroidobacter denitrificans DSM 18526
3 reactions and 2 genes.
The model file names no subsystems; reactions are grouped by the subsystem or pathway that their identifiers have in BiGG, VMH, KEGG or MetaCyc, so a group may be only a fragment of its pathway.

1. Adenosine 5'-phosphosulfate reductase; (APSR), EC 1.8.4.10
   Adenosine 5'-phosphosulfate + Reduced thioredoxin => AMP + 2 H+ + Sulfite + Oxidized thioredoxin  (cytosol)
   Genes: WP_066922705.1

2. FMNH2 dependent monooxygenase (FDMOtau)
   Reduced FMN + O2 + Taurine => Aminoacetaldehyde + FMN + H+ + H2O + Sulfite  (cytosol)
   Genes: WP_066918806.1

3. Metanesulfonate reductase  NADPH2 (MSULR), EC 1.8.2.2
   3 H2O + 3 NADP+ + Methanethiol <=> 4 H+ + Methanesulfonate + 3 NADPH  (cytosol)

Genes: WP_066922705.1, WP_066918806.1